MapMan bin: RNA processing > organelle machinery > pre-mRNA splicing > plastidial RNA splicing > splicing factor (CFM2)
Species: Panicum hallii
Database: MapMan bin assignment (PLAZA 5.0)
Identifier: 16.11.4.1.2
Parent bin: RNA processing > organelle machinery > pre-mRNA splicing > plastidial RNA splicing

Genes assigned to this bin (1):
- Pahal.7G181500
